Organism: Pandoraea captiosa. Proteins placed by automatic annotation (unreviewed entries).

Sub-pathway: L-glutamate 5-semialdehyde from L-glutamate
Step 1 of 2: glutamate 5-kinase (EC 2.7.2.11). Genes: proB (PCA31118_02683, A0A5E5A3R0)
  L-glutamate + ATP = L-glutamyl 5-phosphate + ADP [RHEA:14877]
Step 2 of 2: glutamate-5-semialdehyde dehydrogenase (EC 1.2.1.41). Genes: proA (PCA31118_02627, A0A5E5A2S5)
  L-glutamate 5-semialdehyde + phosphate + NADP(+) = L-glutamyl 5-phosphate + NADPH + H(+) [RHEA:19541]

Sub-pathway: L-proline from L-glutamate 5-semialdehyde
Step 1 of 1: pyrroline-5-carboxylate reductase (EC 1.5.1.2). Genes: proC (PCA31118_02232, A0A5E4ZYM0)
  L-proline + NAD(+) = (S)-1-pyrroline-5-carboxylate + NADH + 2 H(+) [RHEA:14105]
  L-proline + NADP(+) = (S)-1-pyrroline-5-carboxylate + NADPH + 2 H(+) [RHEA:14109]

Not placed at a step:
Other members. Genes: rocD2 (PCA31118_04039, A0A5E5AEF7)

Pathway: L-proline biosynthesis (amino-acid biosynthesis) in Pandoraea captiosa.
